LPS core biosynthesis in Halomonas binhaiensis

Class: Bacterial outer membrane biogenesis. Proteins placed by automatic annotation (unreviewed entries).

Member: D-glycero-beta-D-manno-heptose-7-phosphate kinase (EC 2.7.1.167); D-glycero-beta-D-manno-heptose 1-phosphate adenylyltransferase (EC 2.7.7.70). Genes: hldE (E4T21_20290, A0A5C1NLE7)
  D-glycero-beta-D-manno-heptose 7-phosphate + ATP = D-glycero-beta-D-manno-heptose 1,7-bisphosphate + ADP + H(+) [RHEA:27473]
  D-glycero-beta-D-manno-heptose 1-phosphate + ATP + H(+) = ADP-D-glycero-beta-D-manno-heptose + diphosphate [RHEA:27465]
Member: lipid IVA 3-deoxy-D-manno-octulosonic acid transferase (EC 2.4.99.12). Genes: waaA (E4T21_20285, A0A5C1NP57)
  lipid IVA (E. coli) + CMP-3-deoxy-beta-D-manno-octulosonate = alpha-Kdo-(2->6)-lipid IVA (E. coli) + CMP + H(+) [RHEA:28066]
Member: 3-deoxy-D-manno-octulosonic acid kinase (EC 2.7.1.166). Genes: kdkA (E4T21_20300, A0A5C1NIV2)
  an alpha-Kdo-(2->6)-lipid IVA + ATP = a 4-O-phospho-alpha-Kdo-(2->6)-lipid IVA + ADP + H(+) [RHEA:74271]
